D-Glutamine and D-glutamate metabolism in Lactobacillus sp.
Subsystem of Lactobacillus sp. N15.MGS-260 (Tjmoutinho/Lactobacillus), a genome-scale metabolic model of Lactobacillus sp.. It holds 3 reactions and 1 gene.
The model file names no subsystems; reactions are grouped by the subsystem or pathway that their identifiers have in BiGG, VMH, KEGG or MetaCyc, so a group may be only a fragment of its pathway.

- D-Glutamate <=> H2O + 5-Oxo-D-proline in the cytosol. D-glutamate hydro-lyase (cyclizing; 5-oxo-D-proline-forming) (EC 4.2.1.48), encoded by 1637506_._3_._peg_._924.
- ATP + L-Alanine + UDP-MurNAc => ADP + Phosphate + H+ + UDP-N-acetylmuramoyl-L-alanine in the cytosol. UDP-N-acetylmuramate:L-alanine ligase (ADP-forming) (EC 6.3.2.8), no gene assigned.
- ATP + D-Glutamate + UDP-N-acetylmuramoyl-L-alanine => ADP + Phosphate + H+ + UDP-N-acetylmuramoyl-L-alanyl-D-glutamate in the cytosol. UDP-N-acetylmuramoyl-L-alanine:D-glutamate ligase(ADP-forming) (EC 6.3.2.9), no gene assigned.